LPS core biosynthesis in Citrobacter arsenatis

Class: Bacterial outer membrane biogenesis. Proteins placed by automatic annotation (unreviewed entries).

Member: ADP-glyceromanno-heptose 6-epimerase (EC 5.1.3.20). Genes: rfaD (E1B03_25560, A0A4P6WUC2)
  ADP-D-glycero-beta-D-manno-heptose = ADP-L-glycero-beta-D-manno-heptose [RHEA:17577]
Member: D-glycero-beta-D-manno-heptose-7-phosphate kinase (EC 2.7.1.167); D-glycero-beta-D-manno-heptose 1-phosphate adenylyltransferase (EC 2.7.7.70). Genes: hldE (E1B03_22555, A0A4P6WSU9)
  D-glycero-beta-D-manno-heptose 7-phosphate + ATP = D-glycero-beta-D-manno-heptose 1,7-bisphosphate + ADP + H(+) [RHEA:27473]
  D-glycero-beta-D-manno-heptose 1-phosphate + ATP + H(+) = ADP-D-glycero-beta-D-manno-heptose + diphosphate [RHEA:27465]
Member: D-sedoheptulose-7-phosphate isomerase (EC 5.3.1.28). Genes: lpcA (E1B03_05660, A0A4V1A9T2)
  2 D-sedoheptulose 7-phosphate = D-glycero-alpha-D-manno-heptose 7-phosphate + D-glycero-beta-D-manno-heptose 7-phosphate [RHEA:27489]
Member: lipid IVA 3-deoxy-D-manno-octulosonic acid transferase (EC 2.4.99.12); (Kdo)-lipid IVA 3-deoxy-D-manno-octulosonic acid transferase (EC 2.4.99.13). Genes: E1B03_25615 (A0A4P6WWV9)
  lipid IVA (E. coli) + CMP-3-deoxy-beta-D-manno-octulosonate = alpha-Kdo-(2->6)-lipid IVA (E. coli) + CMP + H(+) [RHEA:28066]
  alpha-Kdo-(2->6)-lipid IVA (E. coli) + CMP-3-deoxy-beta-D-manno-octulosonate = alpha-Kdo-(2->4)-alpha-Kdo-(2->6)-lipid IVA (E. coli) + CMP + H(+) [RHEA:28062]
Other members. Genes: rfaP (E1B03_25605, A0A4P6WPV5)
